Uracil degradation via oxidative pathway in Blastococcus colisei

Class: Pyrimidine metabolism. Proteins placed by automatic annotation (unreviewed entries).

Sub-pathway: malonate and urea from uracil
Step 2 of 3: barbiturase (EC 3.5.2.1). Genes: FHU33_4894 (A0A543NV19)
  barbiturate + H2O = 3-oxo-3-ureidopropanoate [RHEA:18653]
